One subsystem of Path2Models BMID000000142467, a genome-scale metabolic model of Oryza sativa subsp. japonica: 1 reaction and 2 genes.
The model assigns no subsystems; reactions are grouped by the KEGG pathway of their KEGG reaction, so a group may be only a fragment of its pathway. Arrows are two-way because the pipeline did not curate directions.

- sedoheptulose 7-phosphate(2-) + 1-deoxy-1-imino-D-erythrose 4-phosphate ⇌ 3-amino-3-deoxy-D-fructose 6-phosphate + D-ribose 5-phosphate in the intracellular. sedoheptulose-7-phosphate:D-glyceraldehyde-3-phosphate glycolaldehydetransferase (EC 2.2.1.-, 2.2.1.1), encoded by Os04t0266900_01 or Os06t0133800_01. KEGG R06590.

Subsystem: Biosynthesis of ansamycins